MapMan bin: Protein modification > phosphorylation > TKL protein kinase superfamily > protein kinase (LRR-V)
Species: Phyllostachys edulis
Database: MapMan bin assignment (PLAZA 5.0)
Identifier: 18.4.1.5
Parent bin: Protein modification > phosphorylation > TKL protein kinase superfamily

Genes assigned to this bin (16):
PH02Gene04416 PH02Gene04763 PH02Gene05484 PH02Gene09321 PH02Gene10402 PH02Gene10608 PH02Gene11231 PH02Gene13686 PH02Gene14362 PH02Gene21866 PH02Gene26586 PH02Gene27201 PH02Gene34125 PH02Gene35482 PH02Gene36159 PH02Gene40985
